One subsystem of EMBL GEMs Nocardia arizonensis W9405, a genome-scale metabolic model of Nocardia arizonensis W9405: 5 reactions and 5 genes.
The model file names no subsystems; reactions are grouped by the subsystem or pathway that their identifiers have in BiGG, VMH, KEGG or MetaCyc, so a group may be only a fragment of its pathway.

reaction | equation | compartment | EC | gene rule | PMID
Acetyl CoA C acyltransferase  decanoyl CoA | Acetyl-CoA + Decanoyl CoA <=> 3-Oxododecanoyl-CoA + CoA | cytosol | 2.3.1.16 | WP_054816227.1 | -
Acetyl CoA C acyltransferase  dodecanoyl CoA | Acetyl-CoA + Dodecanoyl CoA n C120CoA <=> 3-Oxotetradecanoyl-CoA + CoA | cytosol | - | WP_054816227.1 | -
Acyl CoA dehydrogenase  2 methylbutnoyl CoA | O2 + 2 2-Methylbutanoyl-CoA => 2 H2O + 2 Trans-2-Methylbut-2-enoyl-CoA | cytosol | 1.3.99.2 | WP_054813273.1 or WP_054816087.1 | -
Acyl CoA dehydrogenase  decanoyl CoA | NAD+ + Decanoyl CoA <=> Trans-Dec-2-enoyl-CoA + H+ + NADH | cytosol | 1.1.1, 1.3.99.3 | WP_054815620.1 or WP_054815881.1 | -
Acyl CoA dehydrogenase  dodecanoyl CoA | NAD+ + Dodecanoyl CoA n C120CoA <=> H+ + NADH + Trans Dodec 2 enoyl CoA | cytosol | - | WP_054815620.1 or WP_054815881.1 | -

Subsystem: Lipids